RNA processing > RNA surveillance > exosome complex > associated co-factor activities > exoribonuclease (Dis3/RRP44)
Lolium perenne, MapMan bin assignment (PLAZA 5.0)

Identifier: 16.4.1.2.2
Parent bin: RNA processing > RNA surveillance > exosome complex > associated co-factor activities

Genes assigned to this bin (1):
- V3.Lp_chr4_0G27336
